A KEGG organism pathway
Organism: Rhizobium rosettiformans (Prokaryotes > Bacteria > Alphaproteobacteria > Rhizobium)
Genes are placed on KEGG's reference pathway by orthology. The organism may not use every step.
Only part of this genome's gene assignments is listed here.

[Reactions]
- Urea => CO2. Urea + H2O <=> CO2 + 2 Ammonia (R00131, EC 3.5.1.5). Catalysed by urease subunit alpha: ureC (D4A92_21420); urease subunit beta: D4A92_21435; urease subunit gamma: D4A92_21440.
- Urea => HCO3-. Urea + 2 H2O <=> HCO3- + 2 Ammonia (R13420, EC 3.5.1.5). Catalysed by urease subunit alpha: ureC; urease subunit beta: D4A92_21435; urease subunit gamma: D4A92_21440.

This pathway is Atrazine degradation - Rhizobium rosettiformans.
KEGG pathway rros00791
Class: Metabolism > Xenobiotics biodegradation and metabolism
